Organism: Bifidobacterium criceti. Proteins placed by automatic annotation (unreviewed entries).

Sub-pathway: UDP-N-acetyl-alpha-D-glucosamine from N-acetyl-alpha-D-glucosamine 1-phosphate
Step 1 of 1: UDP-N-acetylglucosamine diphosphorylase (EC 2.7.7.23); glucosamine-1-phosphate N-acetyltransferase (EC 2.3.1.157). Genes: glmU (B1526_1255, A0A2A2EF15)
  N-acetyl-alpha-D-glucosamine 1-phosphate + UTP + H(+) = UDP-N-acetyl-alpha-D-glucosamine + diphosphate [RHEA:13509]
  alpha-D-glucosamine 1-phosphate + acetyl-CoA = N-acetyl-alpha-D-glucosamine 1-phosphate + CoA + H(+) [RHEA:13725]

Pathway: UDP-N-acetyl-alpha-D-glucosamine biosynthesis (nucleotide-sugar biosynthesis) in Bifidobacterium criceti.
